Erythritol degradation in Paracoccus thiocyanatus

Class: Carbohydrate metabolism. Proteins placed by automatic annotation (unreviewed entries).

Member: L-erythrulose-1-phosphate isomerase (EC 5.3.1.33). Genes: tpiA (DIE28_04220, A0A3D8PDL1)
  L-erythrulose 1-phosphate = D-erythrulose 4-phosphate [RHEA:49588]
